UMP biosynthesis via de novo pathway in Nocardioides flavescens

Class: Pyrimidine metabolism. Proteins placed by automatic annotation (unreviewed entries).

Sub-pathway: (S)-dihydroorotate from bicarbonate
Step 1 of 3: carbamoyl-phosphate synthase (glutamine-hydrolyzing) (EC 6.3.5.5); glutaminase (EC 3.5.1.2). Genes: carA (GRQ65_14300, A0A6L7EXW2)
  hydrogencarbonate + L-glutamine + 2 ATP + H2O = carbamoyl phosphate + L-glutamate + 2 ADP + phosphate + 2 H(+) [RHEA:18633]
  L-glutamine + H2O = L-glutamate + NH4(+) [RHEA:15889]
Step 1 of 3: carbamoyl-phosphate synthase (glutamine-hydrolyzing) (EC 6.3.5.5); carbamoyl-phosphate synthase (ammonia) (EC 6.3.4.16). Genes: carB (GRQ65_14305, A0A6L7ETB4)
  hydrogencarbonate + L-glutamine + 2 ATP + H2O = carbamoyl phosphate + L-glutamate + 2 ADP + phosphate + 2 H(+) [RHEA:18633]
  hydrogencarbonate + NH4(+) + 2 ATP = carbamoyl phosphate + 2 ADP + phosphate + 2 H(+) [RHEA:18029]
Step 2 of 3: aspartate carbamoyltransferase (EC 2.1.3.2). Genes: pyrB (GRQ65_14285, A0A6L7ETQ8)
  carbamoyl phosphate + L-aspartate = N-carbamoyl-L-aspartate + phosphate + H(+) [RHEA:20013]
Step 3 of 3: dihydroorotase (EC 3.5.2.3). Genes: pyrC (GRQ65_14290, A0A6L7F316)
  (S)-dihydroorotate + H2O = N-carbamoyl-L-aspartate + H(+) [RHEA:24296]

Sub-pathway: orotate from (S)-dihydroorotate (quinone route)
Step 1 of 1: dihydroorotate dehydrogenase (quinone) (EC 1.3.5.2). Genes: pyrD (GRQ65_14310, A0A6L7EYK5)
  (S)-dihydroorotate + a quinone = orotate + a quinol [RHEA:30187]

Sub-pathway: UMP from orotate
Step 1 of 2: orotate phosphoribosyltransferase (EC 2.4.2.10). Genes: pyrE (GRQ65_09295, A0A6L7F2L9)
  orotidine 5'-phosphate + diphosphate = orotate + 5-phospho-alpha-D-ribose 1-diphosphate [RHEA:10380]
Step 2 of 2: orotidine-5'-phosphate decarboxylase (EC 4.1.1.23). Genes: pyrF (GRQ65_14315, A0A6L7F121)
  orotidine 5'-phosphate + H(+) = UMP + CO2 [RHEA:11596]
